# 6-phosphofructokinase, liver type (ATP-dependent 6-phosphofructokinase 1, pfk-1.1, UniProt Q95X24)

Organism: Caenorhabditis elegans
EC: 2.7.1.11
Copies in the complex: 4

## Function
Catalyzes the phosphorylation of D-fructose 6-phosphate to fructose 1,6-bisphosphate by ATP, the first committing step of glycolysis.

## Reactions catalysed
Fructose 6-phosphate + Adenosine triphosphate => Fructose 1,6-bisphosphate + Adenosine diphosphate